Organism: Homo sapiens

Components:
1. CEP120 (Centrosomal protein of 120 kDa, UniProt Q8N960)
2. HYLS1 (Centriolar and ciliogenesis-associated protein HYLS1, UniProt Q96M11)
3. DONSON (Protein downstream neighbor of Son, UniProt Q9NYP3)

hu.MAP: huMAP3_11263.1
Evidence: machine learning method evidence used in automatic assertion (ECO:0008004)

Complex: Predicted complex CEP120-DONSON-HYLS1
Complex Portal accession: CPX-18719